DNA damage response > nonhomologous end-joining (NHEJ) repair > LIG4-XRCC4 ligase complex
Panicum hallii, MapMan bin assignment (PLAZA 5.0)

Identifier: 14.4.3
Parent bin: DNA damage response > nonhomologous end-joining (NHEJ) repair
Child terms with annotated genes: DNA damage response > nonhomologous end-joining (NHEJ) repair > LIG4-XRCC4 ligase complex > DNA ligase component LIG4 (1); DNA damage response > nonhomologous end-joining (NHEJ) repair > LIG4-XRCC4 ligase complex > component XRCC4 (1)

DNA damage response > nonhomologous end-joining (NHEJ) repair > LIG4-XRCC4 ligase complex > DNA ligase component LIG4 (1):
Pahal.7G283200

DNA damage response > nonhomologous end-joining (NHEJ) repair > LIG4-XRCC4 ligase complex > component XRCC4 (1):
Pahal.9G093700
